Organism: Fregata magnificens. Proteins placed by automatic annotation (unreviewed entries).

Sub-pathway: L-glutamate from L-proline
Step 2 of 2: L-glutamate gamma-semialdehyde dehydrogenase (EC 1.2.1.88). Genes: Aldh4a1 (FREMAG_R10598, A0A850WGQ9)
  L-glutamate 5-semialdehyde + NAD(+) + H2O = L-glutamate + NADH + 2 H(+) [RHEA:30235]

Pathway: L-proline degradation into L-glutamate (amino-acid degradation) in Fregata magnificens.
